Lipoprotein biosynthesis (signal peptide cleavage) in Octadecabacter ascidiaceicola

Class: Protein modification. Proteins placed by automatic annotation (unreviewed entries).

Other members. Genes: lspA (OCA8868_02672, A0A238KHI8)
